A KEGG organism pathway
Organism: Halorubrum trapanicum MBLA0071
The steps and any description are KEGG's general ones. This genome's genes are matched to them by orthology.
Only part of this genome's gene assignments is listed here.

Reactions
* L-Glutamyl-tRNA(Glu) => (S)-4-Amino-5-oxopentanoate. L-Glutamyl-tRNA(Glu) + NADPH + H+ <=> (S)-4-Amino-5-oxopentanoate + tRNA(Glu) + NADP+ (R04109, EC 1.2.1.70). Catalysed by glutamyl-tRNA reductase: hemA (ACOZ36_04650).

The pathway described above: Porphyrin metabolism - Halorubrum trapanicum MBLA0071
KEGG pathway htp00860
Class: Metabolism > Metabolism of cofactors and vitamins

Porphyrins are a group of chemical compounds with the backbone ring structure consisting of four linked pyrrole units. Metal complexes of porphyrins, as well as those of corrinoids with the one-carbon shorter ring structure, play important biological roles. They include iron-containing heme, magnesium-containing chlorophyll, nickel-containing coenzyme F430 and cobalt-containing cobamide (such as vitamin B12 coenzyme) as shown in this map.
